# Chromatin organisation > post-translational histone modification > histone deacetylation > SIRTUIN histone deacetylase

Organism: Pisum sativum
Source: MapMan bin assignment (PLAZA 5.0)

Genes assigned to this bin (2):
- Psat5g167680
- Psat5g060320

Identifier: 12.3.2.3
Parent bin: Chromatin organisation > post-translational histone modification > histone deacetylation
